Vancomycin resistance - Bombiscardovia nodaiensis
KEGG pathway bnk01502
Organism: Bombiscardovia nodaiensis (Prokaryotes > Bacteria > Actinomycetota > Bombiscardovia)
The steps and any description are KEGG's general ones. This genome's genes are matched to them by orthology.
Only part of this genome's gene assignments is listed here.
Class: Human Diseases > Drug resistance: antimicrobial

## Genes
* mraY (KIM372_11800): phospho-N-acetylmuramoyl-pentapeptide-transferase [K01000; EC 2.7.8.13]
* alr (KIM372_05790): alanine racemase [K01775; EC 5.1.1.1]
* ddl (KIM372_14760): D-alanine--D-alanine ligase [K01921; EC 6.3.2.4]
* murF (KIM372_11810): UDP-N-acetylmuramoyl-tripeptide--D-alanyl-D-alanine ligase [K01929; EC 6.3.2.10]
* murG (KIM372_11770): UDP-N-acetylglucosamine--N-acetylmuramyl-(pentapeptide) pyrophosphoryl-undecaprenol N-acetylglucosamine transferase [K02563; EC 2.4.1.227]
* KIM372_12770: hypothetical protein [K08641; EC 3.4.13.22]
